IMP biosynthesis via de novo pathway in Enterococcus gallinarum

Class: Purine metabolism. Proteins placed by automatic annotation (unreviewed entries).

Sub-pathway: IMP from 5-formamido-1-(5-phospho-D-ribosyl)imidazole-4-carboxamide
Step 1 of 1: IMP cyclohydrolase (EC 3.5.4.10); phosphoribosylaminoimidazolecarboxamide formyltransferase (EC 2.1.2.3). Genes: purH (NCTC12360_01000, A0A2K3QZ69)
  IMP + H2O = 5-formamido-1-(5-phospho-D-ribosyl)imidazole-4-carboxamide [RHEA:18445]
  (6R)-10-formyltetrahydrofolate + 5-amino-1-(5-phospho-beta-D-ribosyl)imidazole-4-carboxamide = 5-formamido-1-(5-phospho-D-ribosyl)imidazole-4-carboxamide + (6S)-5,6,7,8-tetrahydrofolate [RHEA:22192]

Sub-pathway: N(1)-(5-phospho-D-ribosyl)glycinamide from 5-phospho-alpha-D-ribose 1-diphosphate
Step 1 of 2: amidophosphoribosyltransferase (EC 2.4.2.14). Genes: purF (NCTC12360_01003, A0A2K3QZ77)
  5-phospho-beta-D-ribosylamine + L-glutamate + diphosphate = 5-phospho-alpha-D-ribose 1-diphosphate + L-glutamine + H2O [RHEA:14905]
Step 2 of 2: phosphoribosylamine--glycine ligase (EC 6.3.4.13). Genes: purD (NCTC12360_00999, A0A376H325)
  5-phospho-beta-D-ribosylamine + glycine + ATP = N(1)-(5-phospho-beta-D-ribosyl)glycinamide + ADP + phosphate + H(+) [RHEA:17453]

Sub-pathway: N(2)-formyl-N(1)-(5-phospho-D-ribosyl)glycinamide from N(1)-(5-phospho-D-ribosyl)glycinamide (10-formyl THF route)
Step 1 of 1: phosphoribosylglycinamide formyltransferase 1 (EC 2.1.2.2). Genes: purN (NCTC12360_01001, A0A2K3QZ75)
  N(1)-(5-phospho-beta-D-ribosyl)glycinamide + (6R)-10-formyltetrahydrofolate = N(2)-formyl-N(1)-(5-phospho-beta-D-ribosyl)glycinamide + (6S)-5,6,7,8-tetrahydrofolate + H(+) [RHEA:15053]

Sub-pathway: 5-amino-1-(5-phospho-D-ribosyl)imidazole from N(2)-formyl-N(1)-(5-phospho-D-ribosyl)glycinamide
Step 1 of 2: phosphoribosylformylglycinamidine synthase (EC 6.3.5.3). Genes: yexA (NCTC12360_01006, A0A1V8Z4Z8), purL (NCTC12360_01004, A0A376H0A4)
  N(2)-formyl-N(1)-(5-phospho-beta-D-ribosyl)glycinamide + L-glutamine + ATP + H2O = 2-formamido-N(1)-(5-O-phospho-beta-D-ribosyl)acetamidine + L-glutamate + ADP + phosphate + H(+) [RHEA:17129]
Step 1 of 2: phosphoribosylformylglycinamidine synthase (EC 6.3.5.3); glutaminase (EC 3.5.1.2). Genes: purQ (NCTC12360_01005, A0A376H181)
  N(2)-formyl-N(1)-(5-phospho-beta-D-ribosyl)glycinamide + L-glutamine + ATP + H2O = 2-formamido-N(1)-(5-O-phospho-beta-D-ribosyl)acetamidine + L-glutamate + ADP + phosphate + H(+) [RHEA:17129]
  L-glutamine + H2O = L-glutamate + NH4(+) [RHEA:15889]
Step 2 of 2: phosphoribosylformylglycinamidine cyclo-ligase (EC 6.3.3.1). Genes: purM (NCTC12360_01002, A0A1V8Z4Z3)
  2-formamido-N(1)-(5-O-phospho-beta-D-ribosyl)acetamidine + ATP = 5-amino-1-(5-phospho-beta-D-ribosyl)imidazole + ADP + phosphate + H(+) [RHEA:23032]

Sub-pathway: 5-amino-1-(5-phospho-D-ribosyl)imidazole-4-carboxylate from 5-amino-1-(5-phospho-D-ribosyl)imidazole (N5-CAIR route)
Step 1 of 2: 5-(carboxyamino)imidazole ribonucleotide synthase (EC 6.3.4.18). Genes: purK (NCTC12360_01013, A0A376GX78)
  5-amino-1-(5-phospho-beta-D-ribosyl)imidazole + hydrogencarbonate + ATP = 5-carboxyamino-1-(5-phospho-D-ribosyl)imidazole + ADP + phosphate + 2 H(+) [RHEA:19317]
Step 2 of 2: 5-(carboxyamino)imidazole ribonucleotide mutase (EC 5.4.99.18). Genes: purE (NCTC12360_01014, A0A1L8TUG7)
  5-carboxyamino-1-(5-phospho-D-ribosyl)imidazole + H(+) = 5-amino-1-(5-phospho-D-ribosyl)imidazole-4-carboxylate [RHEA:13193]

Sub-pathway: 5-amino-1-(5-phospho-D-ribosyl)imidazole-4-carboxamide from 5-amino-1-(5-phospho-D-ribosyl)imidazole-4-carboxylate
Step 1 of 2: phosphoribosylaminoimidazolesuccinocarboxamide synthase (EC 6.3.2.6). Genes: purC (NCTC12360_01007, A0A376GVK4)
  5-amino-1-(5-phospho-D-ribosyl)imidazole-4-carboxylate + L-aspartate + ATP = (2S)-2-[5-amino-1-(5-phospho-beta-D-ribosyl)imidazole-4-carboxamido]succinate + ADP + phosphate + 2 H(+) [RHEA:22628]
Step 2 of 2: adenylosuccinate lyase (EC 4.3.2.2). Genes: purB (NCTC12360_01012, A0A1L8TUH5)
  (2S)-2-[5-amino-1-(5-phospho-beta-D-ribosyl)imidazole-4-carboxamido]succinate = 5-amino-1-(5-phospho-beta-D-ribosyl)imidazole-4-carboxamide + fumarate [RHEA:23920]
  N(6)-(1,2-dicarboxyethyl)-AMP = fumarate + AMP [RHEA:16853]
